PlantSEED subsystem: Chorismate biosynthesis

Organism: Glycine max. PlantSEED functional roles with their genes and reactions; genes were assigned by protein similarity to curated Arabidopsis enzymes.

2-keto-3-deoxy-D-arabino-heptulosonate-7-phosphate synthase II (EC 2.5.1.54)
  genes: Glyma.06G101700.1, Glyma.15G054700.1, Glyma.14G176600.1, Glyma.02G208400.1
  H2O + Phosphoenolpyruvate + D-Erythrose4-phosphate => Phosphate + DAHP
3-dehydroquinate synthase (EC 4.2.3.4)
  genes: Glyma.01G164300.1, Glyma.11G078700.1
  DAHP => Phosphate + 5-Dehydroquinate
3-dehydroquinate dehydratase I (EC 4.2.1.10)
  genes: Glyma.03G242400.1, Glyma.20G230300.1, Glyma.19G239800.1, Glyma.01G082200.1, Glyma.08G264000.1
  5-Dehydroquinate <=> H2O + 3-Dehydroshikimate
Shikimate 5-dehydrogenase I alpha (EC 1.1.1.25)
  genes: Glyma.03G242400.1, Glyma.20G230300.1, Glyma.19G239800.1, Glyma.01G082200.1, Glyma.08G264000.1
  NADP + Shikimate <=> NADPH + H+ + 3-Dehydroshikimate
Shikimate kinase I (EC 2.7.1.71)
  genes: Glyma.04G219200.1, Glyma.04G219300.1, Glyma.08G141500.1, Glyma.06G146600.1, Glyma.05G183700.1
  ATP + Shikimate <=> ADP + H+ + 3-phosphoshikimate
5-Enolpyruvylshikimate-3-phosphate synthase (EC 2.5.1.19)
  genes: Glyma.03G027400.1, Glyma.01G139600.1
  Phosphoenolpyruvate + 3-phosphoshikimate <=> Phosphate + 5-O--1-Carboxyvinyl-3-phosphoshikimate
Chorismate synthase (EC 4.2.3.5)
  genes: Glyma.20G179500.1, Glyma.10G211400.1
  5-O--1-Carboxyvinyl-3-phosphoshikimate => Phosphate + Chorismate

Class: Amino acids

MetaCyc pathways covered: chorismate biosynthesis I; chorismate biosynthesis from 3-dehydroquinate